EMBL GEMs Corynebacterium nuruki S6 4: genome-scale metabolic model of Corynebacterium nuruki S6 4
Built automatically with CarveMe from the RefSeq genome (Machado et al. 2018, PMID 30192979).

The model has 1259 reactions, 914 metabolites and 680 genes. Metabolites by compartment: cytosol 658, extracellular space 134, periplasm 122.
The model file names no subsystems; reactions are grouped by the subsystem or pathway that their identifiers have in BiGG, VMH, KEGG or MetaCyc, so a group may be only a fragment of its pathway.

Subsystems (reactions, genes):
- Exchange and demand reactions: 134, 0
- Cofactor and Prosthetic Group Biosynthesis: 97, 83
- Transport, Inner Membrane: 92, 45
- Transport: 84, 62
- Nucleotide Salvage Pathway: 84, 49
- Alternate Carbon Metabolism: 69, 52
- Cell Envelope Biosynthesis: 49, 31
- Transport, Outer Membrane Porin: 41, 1
- Membrane Lipid Metabolism: 37, 17
- Glycerophospholipid metabolism: 36, 7
- Transport, extracellular: 36, 24
- Inorganic Ion Transport and Metabolism: 34, 14
- Arginine and proline metabolism: 24, 23
- Purine and Pyrimidine Biosynthesis: 21, 21
- Tyrosine, Tryptophan, and Phenylalanine Metabolism: 20, 16
- Reactions with no subsystem: 20, 12
- Valine, leucine, and isoleucine metabolism: 17, 14
- Glycolysis / Gluconeogenesis: 16, 25
- Oxidative Phosphorylation: 15, 30
- Folate Metabolism: 15, 10
- Methionine Metabolism: 13, 15
- Threonine and Lysine Metabolism: 12, 15
- Aromatic Compounds Degradation, B Ketoadipate pathway: 11, 14
- Histidine metabolism: 11, 12
- Pyruvate metabolism: 10, 10
- Murein Recycling: 10, 2
- Citric Acid Cycle: 10, 11
- Glycine and Serine Metabolism: 10, 11
- Cysteine Metabolism: 9, 11
- Pentose phosphate pathway: 9, 7
- Transport, Outer Membrane: 8, 1
- 4 hydroxyphenylacetate catabolism: 7, 3
- Redox Metabolism: 7, 8
- Nitrogen metabolism: 7, 6
- Alanine and Aspartate Metabolism: 6, 6
- Lysine metabolism: 6, 6
- Fatty Acid Metabolism: 6, 5
- Sterol Biosynthesis: 6, 3
- Valine, leucine and isoleucine degradation: 6, 2
- Phosphate and sulfur: 6, 1
- Anaplerotic Reactions: 6, 8
- Lipids: 5, 3
- Vitamins and Cofactor Biosynthesis: 4, 4
- Butanoate metabolism: 4, 3
- Sulfur metabolism: 4, 4
- Carbohydrates and related molecules: 4, 2
- Purine metabolism: 4, 2
- Polyprenyl Metabolism: 4, 1
- Fatty acid activation: 4, 5
- Glutamate metabolism: 4, 6
- Glyoxylate and dicarboxylate metabolism: 4, 5
- Murein Biosynthesis: 4, 4
- Aromatic Acid Breakdown: 3, 2
- Tyrosine metabolism: 3, 1
- Fatty Acid Degradation: 3, 8
- TCA cycle: 3, 4
- Methylglyoxal Metabolism: 3, 4
- Other Amino Acid Metabolism: 3, 5
- Central Metabolism: 3, 5
- Galactose metabolism: 3, 2
- Amino Acid Metabolism: 3, 5
- Nucleotide Metabolism: 2, 2
- Glycerolipid metabolism: 2, 3
- Glycine, serine and threonine metabolism: 2, 2
- Starch and sucrose metabolism: 2, 2
- Aromatic Compounds Degradation, Toluene Pathway: 2, 1
- Folate biosynthesis: 2, 1
- Riboflavin metabolism: 2, 2
- Glucan Metabolism: 2, 1
- Glyoxylate Metabolism: 2, 1
- NAD Metabolism: 2, 1
- Biomass and maintenance functions: 2, 3
- Gluconeogenesis: 2, 1
- Respiration: 2, 1
- Cofactor Metabolism: 2, 2
- Benzoate degradation: 1, 2
- Urea cycle and metabolism of amino groups: 1, 1
- Aminosugars metabolism: 1, 1
- Carbohydrate Metabolism: 1, 1
- Transport of unknown mechanism: 1, 0
- Thiamine metabolism: 1, 0
- Coenzymes and prosthetic groups: 1, 0
- IMP Biosynthesis: 1, 3
- Ubiquinone Biosynthesis: 1, 1
- beta-Alanine metabolism: 1, 0
- Alternate Carbon and Nitrogen source, Amines and Polyamines Metabolism: 1, 1
- Pyrimidine metabolism: 1, 1
- UTP/CTP de novo Synthesis: 1, 1
- Phenylacetyl-CoA pathway: 1, 3
- Methane metabolism: 1, 2
- Membrane bioenergetics: 1, 1
- One carbon pool by folate: 1, 1
- Calvin cycle/Pentose phosphate pathway: 1, 0
- Glutathione metabolism: 1, 1
- Glycine, serine, alanine, and threonine metabolism: 1, 1
- Energy Metabolism: 1, 0
- Channel-type facilitator: 1, 3
- Laminarine Metabolism: 1, 1
- Fructose and mannose metabolism: 1, 1
- Photosynthesis: 1, 1
- Inositol phosphate metabolism: 1, 1
- 1 2 Propanediol Catabolism: 1, 0
- Propanoate metabolism: 1, 1
- Nicotinate and nicotinamide metabolism: 1, 1
- Other: 1, 0
- Nitrite metabolism: 1, 1
- Phenylalanine metabolism: 1, 5
- CoA Biosynthesis: 1, 1
- Putative Transporters: 1, 0
- Raffinose Metabolism: 1, 1
- Amino acids and related molecules: 1, 0
- Nucleotides: 1, 2
- Oxidoreduction of electron transfer metabolites: 1, 1
- SUC transport: 1, 0
- Cofactor and Prosthetic Group Metabolism: 1, 4
- Tryptophan metabolism: 1, 2
- UREA CYCLE: 1, 3

Biomass reaction Biomass reaction: 0.000215957 10-Formyltetrahydrofolate + 0.497466 L-Alanine + 0.000215957 S-Adenosyl-L-methionine + 0.286451 L-Arginine + 0.233442 L-Asparagine + 0.233442 L-Aspartate + 52.4155 ATP + 0.00504062 Calcium + 0.00504062 Chloride + 0.000557809 Coenzyme A + 9.68419e-05 Co2+ + 0.129292 CTP + 0.000686609 Cu2+ + 0.0886878 L-Cysteine + 0.0253397 DATP + 0.0261638 DCTP + 0.0261638 DGTP + 0.0253397 DTTP + 0.000215957 Flavin adenine dinucleotide oxidized + 0.00650293 Fe2+ + 0.00756142 Fe3+ + 0.254849 L-Glutamine + 0.254849 L-Glutamate + 0.59329 Glycine + 0.208303 GTP + 47.0666 H2O + 0.0917461 L-Histidine + 0.281354 L-Isoleucine + 0.189029 Potassium + 0.436303 L-Leucine + 0.332324 L-Lysine + 0.148832 L-Methionine + 0.00840103 Magnesium + 0.000215957 5,10-Methylenetetrahydrofolate + 0.000669178 Mn2+ + 9.68419e-05 Menaquinol 8 + 0.00177318 Nicotinamide adenine dinucleotide + 0.000432883 Nicotinamide adenine dinucleotide phosphate + 0.179414 L-Phenylalanine + 0.214074 L-Proline + 0.000215957 Pyridoxal 5'-phosphate + 0.000215957 Riboflavin + 0.208977 L-Serine + 0.004201 Sulfate + 0.000215957 5,6,7,8-Tetrahydrofolate + 0.000215957 Thiamine diphosphate + 0.245675 L-Threonine + 0.0550478 L-Tryptophan + 0.133541 L-Tyrosine + 0.0968419 Undecaprenyl-diphospho-N-acetylmuramoyl-(N-acetylglucosamine)-L-ala-D-glu-meso-2,6-diaminopimeloyl-D-ala-D-ala + 0.139553 UTP + 0.409798 L-Valine + 0.000330231 Zinc => 52.2462 ADP + 52.2462 H+ + 52.242 Phosphate + 0.749462 Diphosphate